Path2Models BMID000000141879: Vitamin B6 metabolism
Organism: Psychrobacter cryohalolentis (strain K5)
21 reactions and 15 genes.
The model assigns no subsystems; reactions are grouped by the KEGG pathway of their KEGG reaction, so a group may be only a fragment of its pathway. Arrows are two-way because the pipeline did not curate directions.

1. Pyridoxamine-5'-phosphate:oxygen oxidoreductase (deaminating), EC 1.4.3.5
   H2O + pyridoxamine 5'-phosphate(1-) + dioxygen <-> NH4(+) + pyridoxal 5'-phosphate + hydrogen peroxide  (intracellular)
   Genes: pdxH or MetaCyc_GHE9_1037_MONOMER
   KEGG R00277

2. Pyridoxamine:oxygen oxidoreductase (deaminating), EC 1.4.3.5
   H2O + dioxygen + pyridoxaminium(1+) <-> NH4(+) + hydrogen peroxide + pyridoxal  (intracellular)
   Genes: pdxH
   KEGG R01710

3. 2-(Acetamidomethylene)succinate amidohydrolase (deaminating, decarboxylating), EC 3.5.1.29
   H(+) + 2-(acetamidomethylidene)succinate(2-) + 2 H2O <-> CO(2) + NH4(+) + 4-oxobutanoate + acetate  (intracellular)
   KEGG R01649

4. R07406, EC 1.1.1.262
   2 H(+) + (2S)-2-amino-3-oxo-4-(phosphonatooxy)butanoate <-> 3-ammonio-2-oxopropyl phosphate(1-) + CO(2)  (intracellular)
   KEGG R07406

5. pyridoxine 5'-phosphate synthase, EC 2.6.99.2
   H(+) + 2 H2O + pyridoxine 5'-phosphate(2-) + phosphate <-> 3-ammonio-2-oxopropyl phosphate(1-) + 1-deoxy-D-xylulose 5-phosphate(2-)  (intracellular)
   Genes: PCRYO_RS01915 or MetaCyc_GHE9_381_MONOMER
   KEGG R05838

6. 3-Hydroxy-2-methylpyridine-4,5-dicarboxylate 4-carboxy-lyase, EC 4.1.1.51
   H(+) + 5-hydroxy-6-methylpyridine-3,4-dicarboxylate <-> CO(2) + 5-hydroxy-6-methylpyridine-3-carboxylate  (intracellular)
   KEGG R03461

7. 3-hydroxy-2-methylpyridine-5-carboxylate,NADPH:oxygen oxidoreductase (decyclizing), EC 1.14.12.4
   5-hydroxy-6-methylpyridine-3-carboxylate + dioxygen + NADPH <-> 2-(acetamidomethylidene)succinate(2-) + NADP(+)  (intracellular)
   KEGG R03386

8. Pyridoxine:NADP+ 4-oxidoreductase, EC 1.1.1.65
   H(+) + pyridoxal + NADPH <-> pyridoxine + NADP(+)  (intracellular)
   Genes: pdxH
   KEGG R01708

9. Pyridoxine:oxygen oxidoreductase (deaminating), EC 1.1.3.12, 1.4.3.5
   dioxygen + pyridoxine <-> hydrogen peroxide + pyridoxal  (intracellular)
   Genes: pdxH or MetaCyc_GHE9_902_MONOMER
   KEGG R01711

10. Pyridoxamine:pyruvate aminotransferase, EC 2.6.1.30
   pyruvate + pyridoxaminium(1+) <-> pyridoxal + L-alanine zwitterion  (intracellular)
   Genes: MetaCyc_GHE9_1010_MONOMER
   KEGG R01712

11. Pyridoxal:NAD+ 4-oxidoreductase, EC 1.1.1.107
   H(+) + NADH(2-) + 4-pyridoxolactone <-> pyridoxal + NAD(+)  (intracellular)
   Genes: MetaCyc_GHE9_533_MONOMER
   KEGG R01707

12. NAD-dependent threonine 4-phosphate dehydrogenase, EC 1.1.1.262
   2 H(+) + NADH(2-) + (2S)-2-amino-3-oxo-4-(phosphonatooxy)butanoate <-> 4-(phosphonooxy)-L-threonine + NAD(+)  (intracellular)
   Genes: pdxA or MetaCyc_GHE9_1489_MONOMER
   KEGG R05681

13. 4-phospho-D-erythronate:NAD+ 2-oxidoreductase, EC 1.1.1.290
   H(+) + NADH(2-) + (R)-3-hydroxy-2-oxo-4-(phosphonatoooxy)butanoate <-> 4-O-phosphonato-D-erythronate(3-) + NAD(+)  (intracellular)
   Genes: PCRYO_RS01555 or MetaCyc_GHE9_308_MONOMER
   KEGG R04210

14. D-erythrose 4-phosphate:NAD+ oxidoreductase, EC 1.2.1.72
   H2O + D-erythrose 4-phosphate(2-) + NAD(+) <-> 2 H(+) + NADH(2-) + 4-O-phosphonato-D-erythronate(3-)  (intracellular)
   Genes: MetaCyc_GHE9_1883_MONOMER
   KEGG R01825

15. O-Phospho-4-hydroxy-L-threonine phospho-lyase (adding water), EC 4.2.3.1
   H2O + 4-(phosphonooxy)-L-threonine <-> 4-hydroxy-L-threonine + phosphate  (intracellular)
   Genes: thrC
   KEGG R05086

16. O-Phospho-4-hydroxy-L-threonine:2-oxoglutarate aminotransferase, EC 2.6.1.52
   2-oxoglutarate + 4-(phosphonooxy)-L-threonine <-> (R)-3-hydroxy-2-oxo-4-(phosphonatoooxy)butanoate + L-glutamate  (intracellular)
   Genes: serC or MetaCyc_GHE9_1464_MONOMER
   KEGG R05085

17. ATP:pyridoxal 5'-phosphotransferase, EC 2.7.1.35
   H(+) + pyridoxal 5'-phosphate + ADP <-> ATP + pyridoxal  (intracellular)
   KEGG R00174

18. ATP:pyridoxine 5'-phosphotransferase, EC 2.7.1.-, 2.7.1.35
   H(+) + pyridoxine 5'-phosphate(2-) + ADP <-> ATP + pyridoxine  (intracellular)
   KEGG R01909

19. Pyridoxine 5-phosphate:oxygen oxidoreductase, EC 1.4.3.5
   dioxygen + pyridoxine 5'-phosphate(2-) <-> pyridoxal 5'-phosphate + hydrogen peroxide  (intracellular)
   Genes: pdxH or MetaCyc_GHE9_1037_MONOMER
   KEGG R00278

20. 4-Pyridoxolactone lactonohydrolase, EC 3.1.1.27
   H(+) + 4-pyridoxate <-> 4-pyridoxolactone + H2O  (intracellular)
   KEGG R02992

21. ATP:pyridoxal 5'-phosphotransferase, EC 2.7.1.35
   H(+) + pyridoxamine 5'-phosphate(1-) + ADP <-> ATP + pyridoxaminium(1+)  (intracellular)
   KEGG R02493